Vitamin B6 metabolism - Parafrankia sp. EAN1pec
KEGG pathway fre00750
Organism: Parafrankia sp. EAN1pec (Prokaryotes > Bacteria > Actinomycetota > Parafrankia)
Genes are placed on KEGG's reference pathway by orthology. The organism may not use every step.
Class: Metabolism > Metabolism of cofactors and vitamins

## Reactions
2-Oxo-3-hydroxy-4-phosphobutanoate <=> O-Phospho-4-hydroxy-L-threonine. O-Phospho-4-hydroxy-L-threonine + 2-Oxoglutarate <=> 2-Oxo-3-hydroxy-4-phosphobutanoate + L-Glutamate (R05085, EC 2.6.1.52). Catalysed by phosphoserine aminotransferase: Franean1_7228.
Pyridoxine phosphate => Pyridoxal phosphate. Pyridoxine phosphate + Oxygen <=> Hydrogen peroxide + Pyridoxal phosphate (R00278, EC 1.4.3.5). Catalysed by pyridoxamine 5'-phosphate oxidase: Franean1_7230.
D-Ribose 5-phosphate + D-Glyceraldehyde 3-phosphate + L-Glutamine => Pyridoxal phosphate. D-Ribose 5-phosphate + D-Glyceraldehyde 3-phosphate + L-Glutamine <=> Pyridoxal phosphate + L-Glutamate + 3 H2O + Orthophosphate (R10089, EC 4.3.3.6). Catalysed by pyridoxal 5'-phosphate synthase pdxS subunit: Franean1_5149; pyridoxal 5'-phosphate synthase pdxT subunit: Franean1_5148.
O-Phospho-4-hydroxy-L-threonine => 4-Hydroxy-L-threonine. O-Phospho-4-hydroxy-L-threonine + H2O <=> 4-Hydroxy-L-threonine + Orthophosphate (R05086, EC 4.2.3.1). Catalysed by threonine synthase: Franean1_0176, Franean1_1006.
Pyridoxine <=> Pyridoxal. Pyridoxine + NADP+ <=> Pyridoxal + NADPH + H+ (R01708, EC 1.1.1.65). Catalysed by pyridoxine 4-dehydrogenase: Franean1_5322.
Pyridoxine <=> Pyridoxal. Pyridoxine + Oxygen <=> Pyridoxal + Hydrogen peroxide (R01711, EC 1.4.3.5). Catalysed by pyridoxamine 5'-phosphate oxidase: Franean1_7230.
Pyridoxamine phosphate => Pyridoxal phosphate. Pyridoxamine phosphate + H2O + Oxygen <=> Pyridoxal phosphate + Ammonia + Hydrogen peroxide (R00277, EC 1.4.3.5). Catalysed by pyridoxamine 5'-phosphate oxidase: Franean1_7230.
Pyridoxamine <=> Pyridoxal. Pyridoxamine + H2O + Oxygen <=> Pyridoxal + Ammonia + Hydrogen peroxide (R01710, EC 1.4.3.5). Catalysed by pyridoxamine 5'-phosphate oxidase: Franean1_7230.

## Modules complete in this genome
Pyridoxal phosphate biosynthesis, R5P + glyceraldehyde-3P + glutamine => pyridoxal-P (M00916)
